Benzoate degradation - Veillonella parvula
KEGG pathway vpr00362
Organism: Veillonella parvula (Prokaryotes > Bacteria > other Bacillota > Veillonella)
The steps and any description are KEGG's general ones. This genome's genes are matched to them by orthology.
Class: Metabolism > Xenobiotics biodegradation and metabolism

[Reactions]
- 2-Hydroxymuconate <=> gamma-Oxalocrotonate (R03966, EC 5.3.2.6). Catalysed by 4-oxalocrotonate tautomerase: Vpar_1055.
- 2-Carboxy-2,5-dihydro-5-oxofuran-2-acetate <=> 2-Oxo-2,3-dihydrofuran-5-acetate. 2-Carboxy-2,5-dihydro-5-oxofuran-2-acetate <=> 2-Oxo-2,3-dihydrofuran-5-acetate + CO2 (R03470, EC 4.1.1.44). Catalysed by 4-carboxymuconolactone decarboxylase: Vpar_1730, Vpar_1776.
- Acetoacetyl-CoA => Acetyl-CoA. 2 Acetyl-CoA <=> CoA + Acetoacetyl-CoA (R00238, EC 2.3.1.9). Catalysed by acetyl-CoA C-acetyltransferase: Vpar_0651.
- Glutaconyl-1-CoA => Crotonoyl-CoA. Glutaconyl-1-CoA <=> Crotonoyl-CoA + CO2 (R03028, EC 1.3.8.6, 7.2.4.5). Catalysed by carboxybiotin decarboxylase: Vpar_1240; glutaconyl-CoA/methylmalonyl-CoA decarboxylase subunit gamma: Vpar_1241; glutaconyl-CoA/methylmalonyl-CoA decarboxylase subunit delta: Vpar_1243.

[Compounds on the reference map, across all species]
Pyruvate; Acetyl-CoA; Oxaloacetate; Acetaldehyde; Catechol; Succinyl-CoA; Phenol; 4-Hydroxybenzoate; Benzoate; 2,3-Dihydroxybenzoate; 3,4-Dihydroxybenzoate; Acetoacetyl-CoA; Benzoyl-CoA; Glutaryl-CoA; Hydroquinone; 3-Hydroxybenzoate; 2-Hydroxy-2,4-pentadienoate; 2,5-Dihydroxybenzoate; 2-Hydroxymuconate semialdehyde; 3-Oxoadipate; Crotonoyl-CoA; Pimeloyl-CoA; (S)-3-Hydroxybutanoyl-CoA; 3-Carboxy-cis,cis-muconate; 2-Carboxy-2,5-dihydro-5-oxofuran-2-acetate; Benzene; Resorcinol; 2-Maleylacetate; 3-Oxoadipyl-CoA; Glutaconyl-1-CoA; cis,cis-Muconate; 2-Hydroxymuconate; 4-Methoxybenzoate; Benzene-1,2,4-triol; 4-Hydroxybenzoyl-CoA; gamma-Oxalocrotonate; 2-Oxo-2,3-dihydrofuran-5-acetate; 4-Hydroxy-2-oxopentanoate; 2-Pyrone-4,6-dicarboxylate; 3-Hydroxy-cis,cis-muconate; 4-Oxocyclohexanecarboxylate; cis-1,2-Dihydrobenzene-1,2-diol; 4-Carboxy-4-hydroxy-2-oxoadipate; (1E,3E)-4-Hydroxybuta-1,3-diene-1,2,4-tricarboxylate; trans-4-Hydroxycyclohexanecarboxylate; (1E)-4-Oxobut-1-ene-1,2,4-tricarboxylate; 3-Carboxy-2-hydroxymuconate semialdehyde; 4-Carboxy-2-hydroxymuconate semialdehyde; 3-Carboxy-2,5-dihydro-5-oxofuran-2-acetate; 2-Hydroxy-2-hydropyrone-4,6-dicarboxylate; Parapyruvate; 4-Methylene-2-oxoglutarate; (1R,6S)-1,6-Dihydroxycyclohexa-2,4-diene-1-carboxylate; Cyclohexa-1,5-diene-1-carbonyl-CoA; 2-Aminobenzenesulfonate; 3-Sulfocatechol; 3-Hydroxypimeloyl-CoA; 3-Oxopimeloyl-CoA; 6-Carboxyhex-2-enoyl-CoA; 6-Hydroxycyclohex-1-ene-1-carbonyl-CoA; Cyclohexa-2,5-diene-1-carbonyl-CoA; Cyclohexa-1,4-diene-1-carbonyl-CoA; Cyclohex-1-ene-1-carbonyl-CoA; 2-Hydroxycyclohexane-1-carbonyl-CoA; 2-Oxocyclohexane-1-carbonyl-CoA; 6-Oxocyclohex-1-ene-1-carbonyl-CoA; Cyclohexane-1-carboxylate; Cyclohexane-1-carbonyl-CoA; 5-Carboxy-2-pentenoyl-CoA; (S)-5-Oxo-2,5-dihydrofuran-2-acetate; 3,4-Didehydroadipyl-CoA; 3,4-Didehydroadipyl-CoA semialdehyde; 2,3-Epoxy-2,3-dihydrobenzoyl-CoA; 2,6-Dihydroxybenzoate; cis-4-Hydroxycyclohexane-1-carboxylate; 4-Oxocyclohex-2-ene-1-carboxylate; 4-Oxocyclohex-2,5-dienecarboxylate

[Related pathways]
- Glycolysis / Gluconeogenesis; Citrate cycle (TCA cycle); Tyrosine metabolism; Phenylalanine metabolism; Folate biosynthesis
